Putrescine biosynthesis via L-ornithine pathway in Pyrus x bretschneideri

Class: Amine and polyamine biosynthesis. Proteins placed by automatic annotation (unreviewed entries).

Sub-pathway: putrescine from L-ornithine
Step 1 of 1: ornithine decarboxylase (EC 4.1.1.17). Genes: ODC (A0A0B5GQ81)
  L-ornithine + H(+) = putrescine + CO2 [RHEA:22964]
